L-proline biosynthesis in Aquicella siphonis

Class: Amino-acid biosynthesis. Proteins placed by automatic annotation (unreviewed entries).

Sub-pathway: L-proline from L-glutamate 5-semialdehyde
Step 1 of 1: pyrroline-5-carboxylate reductase (EC 1.5.1.2). Genes: proC (AQUSIP_00270, A0A5E4PDU1)
  L-proline + NAD(+) = (S)-1-pyrroline-5-carboxylate + NADH + 2 H(+) [RHEA:14105]
  L-proline + NADP(+) = (S)-1-pyrroline-5-carboxylate + NADPH + 2 H(+) [RHEA:14109]

Not placed at a step:
Other members. Genes: rocD (AQUSIP_10050, A0A5E4PGJ9)
